Glycolysis in Aquimarina spongiae

Class: Carbohydrate degradation. Proteins placed by automatic annotation (unreviewed entries).

Sub-pathway: D-glyceraldehyde 3-phosphate and glycerone phosphate from D-glucose
Step 2 of 4: glucose-6-phosphate isomerase (EC 5.3.1.9). Genes: pgi (SAMN04488508_104359, A0A1M6FLX2)
  alpha-D-glucose 6-phosphate = beta-D-fructose 6-phosphate [RHEA:11816]
Step 3 of 4: 6-phosphofructokinase (EC 2.7.1.11). Genes: pfkA (SAMN04488508_101137, A0A1M6A7D5), pfkA (SAMN04488508_105123, A0A1M6G811)
  beta-D-fructose 6-phosphate + ATP = beta-D-fructose 1,6-bisphosphate + ADP + H(+) [RHEA:16109]
Step 4 of 4: fructose-bisphosphate aldolase (EC 4.1.2.13). Genes: SAMN04488508_11344 (A0A1M6L0G0)
  beta-D-fructose 1,6-bisphosphate = D-glyceraldehyde 3-phosphate + dihydroxyacetone phosphate [RHEA:14729]

Sub-pathway: D-glyceraldehyde 3-phosphate from glycerone phosphate
Step 1 of 1: triose-phosphate isomerase (EC 5.3.1.1). Genes: tpiA (SAMN04488508_106163, A0A1M6HAE3)
  D-glyceraldehyde 3-phosphate = dihydroxyacetone phosphate [RHEA:18585]

Sub-pathway: pyruvate from D-glyceraldehyde 3-phosphate
Step 2 of 5: phosphoglycerate kinase (EC 2.7.2.3). Genes: pgk (SAMN04488508_104193, A0A1M6FBN0)
  (2R)-3-phosphoglycerate + ATP = (2R)-3-phospho-glyceroyl phosphate + ADP [RHEA:14801]
Step 3 of 5: phosphoglycerate mutase (2,3-diphosphoglycerate-dependent) (EC 5.4.2.11); phosphoglycerate mutase (2,3-diphosphoglycerate-independent) (EC 5.4.2.12). Genes: gpmI (SAMN04488508_11381, A0A1M6L2S8)
  (2R)-2-phosphoglycerate = (2R)-3-phosphoglycerate [RHEA:15901]
Step 4 of 5: phosphopyruvate hydratase (EC 4.2.1.11). Genes: eno (SAMN04488508_106132, A0A1M6H8P7)
  (2R)-2-phosphoglycerate = phosphoenolpyruvate + H2O [RHEA:10164]
Step 5 of 5: pyruvate kinase (EC 2.7.1.40). Genes: SAMN04488508_104288 (A0A1M6FHJ5)
  pyruvate + ATP = phosphoenolpyruvate + ADP + H(+) [RHEA:18157]
